A KEGG organism pathway
Organism: Idiomarina loihiensis GSL 199 (Prokaryotes > Bacteria > other Gammaproteobacteria > Idiomarina)
Derived from the reference map by orthology, which does not show that the pathway is active here.

## Genes
* rpsA (K734_06810): 30S ribosomal protein S1 [K02945]
* rpsB (K734_04245): 30S ribosomal protein S2 [K02967]
* K734_09655: 30S ribosomal protein S3 [K02982]
* rpsD (K734_09525): 30S ribosomal protein S4 [K02986]
* rpsE (K734_09560): 30S ribosomal protein S5 [K02988]
* rpsF (K734_09765): 30S ribosomal protein S6 [K02990]
* K734_01745: 30S ribosomal protein S7 [K02992]
* K734_09575: 30S ribosomal protein S8 [K02994]
* K734_02080: 30S ribosomal protein S9 [K02996]
* K734_09690: 30S ribosomal protein S10 [K02946]
* K734_09530: 30S ribosomal protein S11 [K02948]
* rpsL (K734_01740): 30S ribosomal protein S12 [K02950]
* rpsM (K734_09535): 30S ribosomal protein S13 [K02952]
* K734_09580: 30S ribosomal protein S14 [K02954]
* K734_04850: 30S ribosomal protein S15 [K02956]
* K734_08695: 30S ribosomal protein S16 [K02959]
* K734_09640: 30S ribosomal protein S17 [K02961]
* K734_09755: 30S ribosomal protein S18 [K02963]
* rpsS (K734_09665): 30S ribosomal protein S19 [K02965]
* K734_05690: 30S ribosomal protein S20 [K02968]
* rpsU (K734_11090): 30S ribosomal protein S21 [K02970]
* rplA (K734_01715): 50S ribosomal protein L1 [K02863]
* rplB (K734_09670): 50S ribosomal protein L2 [K02886]
* K734_09685: 50S ribosomal protein L3 [K02906]
* rplD (K734_09680): 50S ribosomal protein L4 [K02926]
* rplE (K734_09585): 50S ribosomal protein L5 [K02931]
* rplF (K734_09570): 50S ribosomal protein L6 [K02933]
* K734_01725: 50S ribosomal protein L7/L12 [K02935]
* K734_09750: 50S ribosomal protein L9 [K02939]
* K734_01720: 50S ribosomal protein L10 [K02864]
* rplK (K734_01710): 50S ribosomal protein L11 [K02867]
* rplM (K734_02075): 50S ribosomal protein L13 [K02871]
* rplN (K734_09595): 50S ribosomal protein L14 [K02874]
* K734_09550: 50S ribosomal protein L15 [K02876]
* rplP (K734_09650): 50S ribosomal protein L16 [K02878]
* rplQ (K734_09515): 50S ribosomal protein L17 [K02879]
* rplR (K734_09565): 50S ribosomal protein L18 [K02881]
* rplS (K734_08680): 50S ribosomal protein L19 [K02884]
* K734_07015: 50S ribosomal protein L20 [K02887]
* rplU (K734_02375): 50S ribosomal protein L21 [K02888]
* rplV (K734_09660): 50S ribosomal protein L22 [K02890]
* rplW (K734_09675): 50S ribosomal protein L23 [K02892]
* rplX (K734_09590): 50S ribosomal protein L24 [K02895]
* K734_04675: 50S ribosomal protein L25 [K02897]
* rpmA (K734_02380): 50S ribosomal protein L27 [K02899]
* K734_01205: 50S ribosomal protein L28 [K02902]
* K734_09645: 50S ribosomal protein L29 [K02904]
* rpmD (K734_09555): 50S ribosomal protein L30 [K02907]
* K734_12390: 50S ribosomal protein L31 [K02909]
* K734_06755: 50S ribosomal protein L32 [K02911]
* rpmG (K734_01210): 50S ribosomal protein L33 [K02913]
* K734_13285: 50S ribosomal protein L34 [K02914]
* K734_07020: 50S ribosomal protein L35 [K02916]
* K734_09540: 50S ribosomal protein L36 [K02919]
* K734_r13412: 16S ribosomal RNA [K01977]
* K734_r13414: 16S ribosomal RNA [K01977]
* K734_r13416: 16S ribosomal RNA [K01977]
* K734_r13418: 16S ribosomal RNA [K01977]
* K734_r13420: 23S ribosomal RNA [K01980]
* K734_r13422: 23S ribosomal RNA [K01980]
* K734_r13424: 23S ribosomal RNA [K01980]
* K734_r13426: 23S ribosomal RNA [K01980]
* K734_r13404: 5S ribosomal RNA [K01985]
* K734_r13406: 5S ribosomal RNA [K01985]
* K734_r13408: 5S ribosomal RNA [K01985]
* K734_r13410: 5S ribosomal RNA [K01985]

Name of this pathway: Ribosome - Idiomarina loihiensis GSL 199
KEGG pathway ili03010
Class: Genetic Information Processing > Translation
